Cellular respiration > oxidative phosphorylation > cytochrome c reductase complex > Rieske iron-sulphur component UCR1
Helianthus annuus, MapMan bin assignment (PLAZA 5.0)

Identifier: 2.4.3.4
Parent bin: Cellular respiration > oxidative phosphorylation > cytochrome c reductase complex

Genes assigned to this bin (3):
- HanXRQChr17g0550911
- HanXRQChr06g0175151
- HanXRQChr17g0540391
